MapMan bin: Solute transport > carrier-mediated transport > MOP superfamily > MATE family > metabolite transporter (EDS5)
Species: Glycine max
Database: MapMan bin assignment (MapMan store resource 533)
Identifier: 24.2.4.1.2
Parent bin: Solute transport > carrier-mediated transport > MOP superfamily > MATE family

Genes assigned to this bin (2):
- LOC100778835 (protein DETOXIFICATION 46, chloroplastic)
- EDS5 (MATE efflux family protein 4, chloroplastic-like)
